Pathway: Benzoate degradation - Streptomyces lydicus A02
KEGG pathway sld00362
Organism: Streptomyces lydicus A02 (Prokaryotes > Bacteria > Actinomycetota > Streptomyces)
The steps and any description are KEGG's general ones. This genome's genes are matched to them by orthology.
Class: Metabolism > Xenobiotics biodegradation and metabolism

[Reactions]
  2-Oxo-2,3-dihydrofuran-5-acetate => 3-Oxoadipate. 2-Oxo-2,3-dihydrofuran-5-acetate + H2O <=> 3-Oxoadipate (R02991, EC 3.1.1.24). Catalysed by 3-oxoadipate enol-lactonase / 4-carboxymuconolactone decarboxylase: T261_1812, T261_1950.
  Cyclohexane-1-carboxylate => trans-4-Hydroxycyclohexanecarboxylate. Cyclohexane-1-carboxylate + 2 Reduced ferredoxin + Oxygen + 2 H+ <=> trans-4-Hydroxycyclohexanecarboxylate + 2 Oxidized ferredoxin + H2O (R13327, EC 1.14.15.40). Catalysed by 3-phenylpropionate/trans-cinnamate dioxygenase ferredoxin reductase component: T261_5627, T261_7130, T261_0231, T261_6061.
  2-Hydroxymuconate <=> gamma-Oxalocrotonate (R03966, EC 5.3.2.6). Catalysed by 4-oxalocrotonate tautomerase: T261_7337, T261_1868.
  3-Oxoadipyl-CoA => Succinyl-CoA + Acetyl-CoA. Succinyl-CoA + Acetyl-CoA <=> CoA + 3-Oxoadipyl-CoA (R00829, EC 2.3.1.16). Catalysed by acetyl-CoA acyltransferase: T261_2038, T261_5779.
  3,4-Dihydroxybenzoate => 3-Carboxy-cis,cis-muconate. 3,4-Dihydroxybenzoate + Oxygen <=> 3-Carboxy-cis,cis-muconate (R01631, EC 1.13.11.3). Catalysed by protocatechuate 3,4-dioxygenase, alpha subunit: T261_1952; protocatechuate 3,4-dioxygenase, beta subunit: T261_1953.
  3-Carboxy-cis,cis-muconate => 2-Carboxy-2,5-dihydro-5-oxofuran-2-acetate. 2-Carboxy-2,5-dihydro-5-oxofuran-2-acetate <=> 3-Carboxy-cis,cis-muconate (R03307, EC 5.5.1.2). Catalysed by 3-carboxy-cis,cis-muconate cycloisomerase: T261_1951.
  2-Carboxy-2,5-dihydro-5-oxofuran-2-acetate <=> 2-Oxo-2,3-dihydrofuran-5-acetate. 2-Carboxy-2,5-dihydro-5-oxofuran-2-acetate <=> 2-Oxo-2,3-dihydrofuran-5-acetate + CO2 (R03470, EC 4.1.1.44). Catalysed by 4-carboxymuconolactone decarboxylase: T261_4322; 3-oxoadipate enol-lactonase / 4-carboxymuconolactone decarboxylase: T261_1812, T261_1950.
  4-Hydroxybenzoate <=> 3,4-Dihydroxybenzoate. 4-Hydroxybenzoate + Oxygen + NADPH + H+ <=> 3,4-Dihydroxybenzoate + NADP+ + H2O (R01298, EC 1.14.13.2). Catalysed by p-hydroxybenzoate 3-monooxygenase: T261_1949.
  3-Hydroxypimeloyl-CoA => 3-Oxopimeloyl-CoA. 3-Hydroxypimeloyl-CoA + NAD+ <=> 3-Oxopimeloyl-CoA + NADH + H+ (R05305, EC 1.1.1.35). Catalysed by 3-hydroxyacyl-CoA dehydrogenase / enoyl-CoA hydratase / 3-hydroxybutyryl-CoA epimerase: T261_1241.
  3-Oxopimeloyl-CoA => Glutaryl-CoA. 3-Oxopimeloyl-CoA + CoA <=> Glutaryl-CoA + Acetyl-CoA (R05586, EC 2.3.1.16). Catalysed by acetyl-CoA acyltransferase: T261_2038, T261_5779.
  Glutaryl-CoA => Crotonoyl-CoA. Glutaryl-CoA + Electron-transferring flavoprotein <=> Crotonoyl-CoA + Reduced electron-transferring flavoprotein + CO2 (R02488, EC 1.3.8.6). Catalysed by glutaryl-CoA dehydrogenase: T261_6421.
  Crotonoyl-CoA => (S)-3-Hydroxybutanoyl-CoA. (S)-3-Hydroxybutanoyl-CoA <=> Crotonoyl-CoA + H2O (R03026, EC 4.2.1.17). Catalysed by enoyl-CoA hydratase: T261_2618; 3-hydroxyacyl-CoA dehydrogenase / enoyl-CoA hydratase / 3-hydroxybutyryl-CoA epimerase: T261_1241.
  (S)-3-Hydroxybutanoyl-CoA => Acetoacetyl-CoA. (S)-3-Hydroxybutanoyl-CoA + NADP+ <=> Acetoacetyl-CoA + NADPH + H+ (R01976, EC 1.1.1.157). Catalysed by 3-hydroxybutyryl-CoA dehydrogenase: T261_2685, T261_1714, T261_6654, T261_4198.
  Acetoacetyl-CoA => Acetyl-CoA. 2 Acetyl-CoA <=> CoA + Acetoacetyl-CoA (R00238, EC 2.3.1.16, 2.3.1.9). Catalysed by acetyl-CoA C-acetyltransferase: T261_5757, T261_5012, T261_7162, T261_0446, T261_2671, T261_1242; acetyl-CoA acyltransferase: T261_2038, T261_5779.
